Citrate cycle (TCA cycle) - Oceanobacillus oncorhynchi
KEGG pathway oon00020
Organism: Oceanobacillus oncorhynchi (Prokaryotes > Bacteria > Bacilli > Oceanobacillus)
Genes are placed on KEGG's reference pathway by orthology. The organism may not use every step.
Class: Metabolism > Carbohydrate metabolism

[Citrate cycle (TCA cycle, Krebs cycle) (module M00009, complete in this genome)]
1) Acetyl-CoA + Oxaloacetate <=> Citrate. Citrate + CoA <=> Acetyl-CoA + H2O + Oxaloacetate (R00351, EC 2.3.3.1, 2.3.3.5). Catalysed by citrate synthase: NP440_09965, citZ (NP440_15750), mmgD (NP440_16375).
2) Citrate <=> Isocitrate. Citrate <=> cis-Aconitate + H2O (R01325, EC 4.2.1.3). Catalysed by aconitate hydratase: acnA (NP440_10870), NP440_05875. Then: Isocitrate <=> cis-Aconitate + H2O (R01900, EC 4.2.1.3). Catalysed by aconitate hydratase: acnA, NP440_05875. Alternatively: Citrate <=> Isocitrate (R01324, EC 4.2.1.3). Catalysed by aconitate hydratase: acnA, NP440_05875.
3) Isocitrate => 2-Oxoglutarate. Isocitrate + NADP+ <=> Oxalosuccinate + NADPH + H+ (R01899, EC 1.1.1.42). Catalysed by isocitrate dehydrogenase: icd (NP440_15745). Then: Oxalosuccinate <=> 2-Oxoglutarate + CO2 (R00268, EC 1.1.1.42). Catalysed by isocitrate dehydrogenase: icd. Alternatively: Isocitrate + NADP+ <=> 2-Oxoglutarate + CO2 + NADPH + H+ (R00267, EC 1.1.1.42). Catalysed by isocitrate dehydrogenase: icd.
4) 2-Oxoglutarate + Enzyme N6-(lipoyl)lysine => [Dihydrolipoyllysine-residue succinyltransferase] S-succinyldihydrolipoyllysine. 2-Oxoglutarate + Thiamin diphosphate <=> 3-Carboxy-1-hydroxypropyl-ThPP + CO2 (R00621, EC 1.2.4.2). Catalysed by 2-oxoglutarate dehydrogenase E1 component: NP440_10765. Then: 3-Carboxy-1-hydroxypropyl-ThPP + Enzyme N6-(lipoyl)lysine <=> [Dihydrolipoyllysine-residue succinyltransferase] S-succinyldihydrolipoyllysine + Thiamin diphosphate (R03316, EC 1.2.4.2). Catalysed by 2-oxoglutarate dehydrogenase E1 component: NP440_10765. Alternatively: 2-Oxoglutarate + Enzyme N6-(lipoyl)lysine <=> [Dihydrolipoyllysine-residue succinyltransferase] S-succinyldihydrolipoyllysine + CO2 (R01700, EC 1.2.4.2). Catalysed by 2-oxoglutarate dehydrogenase E1 component: NP440_10765.
5) [Dihydrolipoyllysine-residue succinyltransferase] S-succinyldihydrolipoyllysine <=> Succinyl-CoA + Enzyme N6-(dihydrolipoyl)lysine. Succinyl-CoA + Enzyme N6-(dihydrolipoyl)lysine <=> CoA + [Dihydrolipoyllysine-residue succinyltransferase] S-succinyldihydrolipoyllysine (R02570, EC 2.3.1.61). Catalysed by 2-oxoglutarate dehydrogenase E2 component (dihydrolipoamide succinyltransferase): odhB (NP440_10770).
6) Enzyme N6-(dihydrolipoyl)lysine <=> Enzyme N6-(lipoyl)lysine. Enzyme N6-(dihydrolipoyl)lysine + NAD+ <=> Enzyme N6-(lipoyl)lysine + NADH + H+ (R07618, EC 1.8.1.4). Catalysed by dihydrolipoyl dehydrogenase: lpdA (NP440_10325), lpdA (NP440_12465), lpdA (NP440_15545), lpdA (NP440_21715).
7) Succinyl-CoA <=> Succinate. ATP + Succinate + CoA <=> ADP + Orthophosphate + Succinyl-CoA (R00405, EC 6.2.1.5). Catalysed by succinyl-CoA synthetase alpha subunit: sucD (NP440_14890); succinyl-CoA synthetase beta subunit: sucC (NP440_14895).
8) Succinate <=> Fumarate. Quinone + Succinate <=> Hydroquinone + Fumarate (R02164, EC 1.3.5.1). Catalysed by succinate dehydrogenase flavoprotein subunit: sdhA (NP440_13005); succinate dehydrogenase iron-sulfur subunit: sdhB (NP440_13000); succinate dehydrogenase cytochrome b subunit: NP440_13010.
9) Fumarate <=> (S)-Malate. (S)-Malate <=> Fumarate + H2O (R01082, EC 4.2.1.2). Catalysed by fumarate hydratase subunit alpha: NP440_17375; fumarate hydratase subunit beta: NP440_17370; fumarate hydratase, class II: fumC (NP440_13670).
10) (S)-Malate => Oxaloacetate. (S)-Malate + NAD+ <=> Oxaloacetate + NADH + H+ (R00342, EC 1.1.1.37). Catalysed by malate dehydrogenase: mdh (NP440_15740). Alternatively: (S)-Malate + Quinone <=> Oxaloacetate + Hydroquinone (R00361, EC 1.1.5.4). Catalysed by malate dehydrogenase (quinone): mqo (NP440_05510).

[Pyruvate oxidation, pyruvate => acetyl-CoA (module M00307, complete in this genome)]
1) Pyruvate + Thiamin diphosphate => 2-(alpha-Hydroxyethyl)thiamine diphosphate. Pyruvate + Thiamin diphosphate <=> 2-(alpha-Hydroxyethyl)thiamine diphosphate + CO2 (R00014, EC 1.2.4.1). Catalysed by pyruvate dehydrogenase E1 component subunit alpha: pdhA (NP440_15560); pyruvate dehydrogenase E1 component subunit beta: NP440_15555.
2) 2-(alpha-Hydroxyethyl)thiamine diphosphate + Enzyme N6-(lipoyl)lysine <=> [Dihydrolipoyllysine-residue acetyltransferase] S-acetyldihydrolipoyllysine + Thiamin diphosphate (R03270, EC 1.2.4.1). Catalysed by pyruvate dehydrogenase E1 component subunit alpha: pdhA; pyruvate dehydrogenase E1 component subunit beta: NP440_15555.
3) [Dihydrolipoyllysine-residue acetyltransferase] S-acetyldihydrolipoyllysine <=> Acetyl-CoA + Enzyme N6-(dihydrolipoyl)lysine. Acetyl-CoA + Enzyme N6-(dihydrolipoyl)lysine <=> CoA + [Dihydrolipoyllysine-residue acetyltransferase] S-acetyldihydrolipoyllysine (R02569, EC 2.3.1.12). Catalysed by pyruvate dehydrogenase E2 component (dihydrolipoyllysine-residue acetyltransferase): NP440_10320, NP440_15550, NP440_21720.
- Alternative to steps 1-3: Pyruvate => Acetyl-CoA. Pyruvate + CoA + NAD+ <=> Acetyl-CoA + CO2 + NADH + H+ (R00209, EC 1.2.1.104). Catalysed by pyruvate dehydrogenase E1 component subunit alpha: pdhA; pyruvate dehydrogenase E1 component subunit beta: NP440_15555; dihydrolipoyl dehydrogenase: lpdA; pyruvate dehydrogenase E2 component (dihydrolipoyllysine-residue acetyltransferase): NP440_10320, NP440_15550, NP440_21720.
4) Enzyme N6-(dihydrolipoyl)lysine <=> Enzyme N6-(lipoyl)lysine. Reaction R07618 (lpdA), as in step 6 of module M00009.

[Further reactions]
- Oxaloacetate => Phosphoenolpyruvate. ATP + Oxaloacetate <=> ADP + Phosphoenolpyruvate + CO2 (R00341, EC 4.1.1.49). Catalysed by phosphoenolpyruvate carboxykinase (ATP): pckA (NP440_16595).
- Pyruvate => Oxaloacetate. ATP + Pyruvate + HCO3- <=> ADP + Orthophosphate + Oxaloacetate (R00344, EC 6.4.1.1). Catalysed by pyruvate carboxylase: pyc (NP440_15460).

[Modules complete in this genome]
- Citrate cycle, first carbon oxidation, oxaloacetate => 2-oxoglutarate (M00010)
- Citrate cycle, second carbon oxidation, 2-oxoglutarate => oxaloacetate (M00011)
- Gluconeogenesis, oxaloacetate => fructose-6P (M00003)
- Citrate cycle (TCA cycle, Krebs cycle) (M00009)
- Pyruvate oxidation, pyruvate => acetyl-CoA (M00307)
- Methylcitrate cycle (M00982)
